MapMan bin: Protein biosynthesis > ribosome biogenesis > large ribosomal subunit (LSU) > LSU proteome > component RPL10
Species: Eucalyptus grandis
Database: MapMan bin assignment (PLAZA 5.0)
Identifier: 17.1.2.1.9
Parent bin: Protein biosynthesis > ribosome biogenesis > large ribosomal subunit (LSU) > LSU proteome

Genes assigned to this bin (2):
- LOC104420969 (60S ribosomal protein L10)
- LOC104433747 (nucleotide exchange factor SIL1)
